L-lysine degradation via saccharopine pathway in Xenorhabdus thuongxuanensis

Class: Amino-acid degradation. Proteins placed by automatic annotation (unreviewed entries).

Sub-pathway: glutaryl-CoA from L-lysine
Step 6 of 6: dihydrolipoyllysine-residue succinyltransferase (EC 2.3.1.61). Genes: Xentx_00215 (A0A1Q5U9H4)
  N(6)-[(R)-dihydrolipoyl]-L-lysyl-[protein] + succinyl-CoA = N(6)-[(R)-S(8)-succinyldihydrolipoyl]-L-lysyl-[protein] + CoA [RHEA:15213]
